Pathway: Glycosphingolipid biosynthesis - ganglio series - Kwoniella dejecticola
KEGG pathway kdj00604
Organism: Kwoniella dejecticola (Eukaryotes > Fungi > Basidiomycetes > Tremellomycetes)
Derived from the reference map by orthology, which does not show that the pathway is active here.
Class: Metabolism > Glycan biosynthesis and metabolism

## Genes
I303_100911 (28964614): MFS transporter, PAT family, solute carrier family 33 (acetyl-CoA transportor), member 1 [K03372; EC 2.3.1.-]
